Pathway: Lipoic acid metabolism - Streptococcus didelphis
KEGG pathway sdid00785
Organism: Streptococcus didelphis (Prokaryotes > Bacteria > Bacilli > Streptococcus)
The steps and any description are KEGG's general ones. This genome's genes are matched to them by orthology.
Only part of this genome's gene assignments is listed here.
Class: Metabolism > Metabolism of cofactors and vitamins

Reactions:
* Enzyme N6-(dihydrolipoyl)lysine <=> Enzyme N6-(lipoyl)lysine. Enzyme N6-(dihydrolipoyl)lysine + NAD+ <=> Enzyme N6-(lipoyl)lysine + NADH + H+ (R07618, EC 1.8.1.4). Catalysed by dihydrolipoyl dehydrogenase: lpdA (N1495_00245), lpdA (N1495_04455).
* Dihydrolipoylprotein <=> Lipoylprotein. Dihydrolipoylprotein + NAD+ <=> Lipoylprotein + NADH + H+ (R03815, EC 1.8.1.4). Catalysed by dihydrolipoyl dehydrogenase: lpdA.
* (R)-Lipoate => Lipoyl-AMP. ATP + (R)-Lipoate <=> Diphosphate + Lipoyl-AMP (R07770, EC 6.3.1.20). Catalysed by lipoate---protein ligase: N1495_05160.
* Octanoic acid => [Lipoyl-carrier protein E2]-N6-octanoyl-L-lysine. ATP + Octanoic acid + Lipoyl-carrier protein E2 <=> [Lipoyl-carrier protein E2]-N6-octanoyl-L-lysine + AMP + Diphosphate (R12429, EC 6.3.1.20). Catalysed by lipoate---protein ligase: N1495_05160.
* (R)-Lipoate => Lipoylprotein. ATP + (R)-Lipoate + Glycine cleavage system H <=> Lipoylprotein + AMP + Diphosphate (R12433, EC 6.3.1.20). Catalysed by lipoate---protein ligase: N1495_05160.
* Dihydrolipoate => Dihydrolipoyl-AMP. ATP + Dihydrolipoate <=> Dihydrolipoyl-AMP + Diphosphate (R12434). Catalysed by lipoate---protein ligase: N1495_05160.
* (R)-Lipoate => Enzyme N6-(lipoyl)lysine. ATP + (R)-Lipoate + Lipoyl-carrier protein E2 <=> Enzyme N6-(lipoyl)lysine + AMP + Diphosphate (R12449, EC 6.3.1.20). Catalysed by lipoate---protein ligase: N1495_05160.
